One subsystem of EMBL GEMs Thermus aquaticus Y51MC23, a genome-scale metabolic model of Thermus aquaticus Y51MC23: 3 reactions and 3 genes.
The model file names no subsystems; reactions are grouped by the subsystem or pathway that their identifiers have in BiGG, VMH, KEGG or MetaCyc, so a group may be only a fragment of its pathway.

reaction | equation | compartment | EC | gene rule | PMID
Fatty acid  CoA ligase  hexadecanoate | ATP + CoA + Hexadecanoate (n-C16:0) -> AMP + Palmitoyl-CoA (n-C16:0CoA) + Diphosphate | cytosol | 6.2.1.3 | WP_003045354.1 or WP_003046121.1 or WP_040684481.1 | -
Fatty acid  CoA ligase  hexadecenoate | ATP + CoA + Hexadecenoate (n-C16:1) -> AMP + Hexadecenoyl-CoA (n-C16:1CoA) + Diphosphate | cytosol | - | WP_003045354.1 or WP_003046121.1 | -
Fatty acid  CoA ligase  octadecenoate | ATP + CoA + Octadecenoate (n-C18:1) -> AMP + Octadecenoyl-CoA (n-C18:1CoA) + Diphosphate | cytosol | - | WP_003045354.1 or WP_003046121.1 | -

Subsystem: Fatty acid activation